Complex: Predicted complex FZD10-GSTCD
Organism: Homo sapiens
Complex Portal accession: CPX-10731

Components:
- GSTCD (Glutathione S-transferase C-terminal domain-containing protein, UniProt Q8NEC7)
- FZD10 (Frizzled-10, UniProt Q9ULW2)

hu.MAP: huMAP3_08632.1
Evidence: machine learning method evidence used in automatic assertion (ECO:0008004)